Organism: Brassica rapa
Source: MapMan bin assignment (PLAZA 5.0)

Genes assigned to this bin (1):
- BraA06t26018Z

MapMan bin: Coenzyme metabolism > tetrapyrrol biosynthesis > 5-aminolevulinic acid formation > glutamyl-tRNA synthetase (GluRS)
Identifier: 7.12.1.1
Parent bin: Coenzyme metabolism > tetrapyrrol biosynthesis > 5-aminolevulinic acid formation
